Starch and sucrose metabolism in Gardnerella greenwoodii 00703Dmash
Subsystem of 698960.3 (emmamglass/Gardnerella_Pangenome), a genome-scale metabolic model of Gardnerella greenwoodii 00703Dmash. It holds 14 reactions and 16 genes.
The model file names no subsystems; reactions are grouped by the subsystem or pathway that their identifiers have in BiGG, VMH, KEGG or MetaCyc, so a group may be only a fragment of its pathway.
The model names genes by KEGG entries, such as gwc:GWCH70_0704. These are probably homologs, not this organism's own genes.

1. maltose glucohydrolase, EC 3.2.1.20
   Maltose + H2O <-> 2 ALPHA-D-GLUCOSE  (cytosol)
   Genes: gwc:GWCH70_0704

2. R06088, EC 3.2.1.20, 3.2.1.26, 3.2.1.48
   H2O + Sucrose <-> FRUCTOSE + ALPHA-D-GLUCOSE  (cytosol)
   Genes: gwc:GWCH70_0704

3. Isomaltose 6-alpha-D-glucanohydrolase, EC 3.2.1.10
   Brachiose + H2O <-> beta-D-Glucose + ALPHA-D-GLUCOSE  (cytosol)
   Genes: gva:HMPREF0424_1332

4. Cellobiose Glucohydrolase, EC 3.2.1.21
   CELB + H2O <-> 2 beta-D-Glucose  (cytosol)
   Genes: now:GBF35_11770

5. Hexokinase, EC 2.7.1.1, 2.7.1.4
   ATP + FRUCTOSE <-> ADP + H+ + 6-O-phosphonato-beta-D-fructofuranose  (cytosol)
   Genes: gva:HMPREF0424_0462

6. beta-D-Glucose 1-phosphate 1,6-phosphomutase, EC 5.4.2.6
   beta-D-Glucose 1-phosphate <-> beta-D-Glucose 6-phosphate  (cytosol)
   Genes: bvv:BHK69_26405 or aarg:Aargi30884_05980

7. D-Glucoside glucohydrolase, EC 3.2.1.21
   D-Glucoside + H2O <-> ROH + D-Glucose  (cytosol)
   Genes: now:GBF35_11770

8. Glycoside Hydrolase Family 77 Protein, Located In Cytosol, EC 2.4.1.25
   Maltose <-> D-Glucose + Amylose  (cytosol)
   Genes: gva:HMPREF0424_0251 or gva:HMPREF0424_1299

9. 1,4-alpha-D-Glucan:orthophosphate alpha-D-glucosyltransferase, EC 2.4.1.1
   Glucose-1-phosphate + Amylose <-> Starch + Phosphate  (cytosol)
   Genes: gva:HMPREF0424_1298 or gva:HMPREF0424_0610 or gva:HMPREF0424_0023 or gva:HMPREF0424_0251 or gva:HMPREF0424_1299 or gvg:HMPREF0421_21227

10. R09995
   H2O + Starch <-> TRHL  (cytosol)
   Genes: gva:HMPREF0424_0619

11. Maltose alpha-D-glucosylmutase, EC 5.4.99.16
   Maltose <-> TRHL  (cytosol)
   Genes: gva:HMPREF0424_1294

12. 1,4-alpha-D-glucan glucohydrolase, EC 3.2.1.21, 3.2.1.3
   H2O -> beta-D-Glucose  (cytosol)
   Genes: now:GBF35_11770

13. D-xylose xylohydrolase, EC 3.2.1.37
   H2O -> beta-D-Xylose  (cytosol)
   Genes: hol:HORIV_58920

14. Cyclomaltodextrin dextrin-hydrolase (decyclizing), EC 3.2.1.54
   Cyclomaltodextrin + H2O <-> Maltodextrin  (cytosol)
   Genes: hea:HL652_19300

Genes: gwc:GWCH70_0704, gva:HMPREF0424_1298, gva:HMPREF0424_0610, gva:HMPREF0424_0023, gva:HMPREF0424_0251, gva:HMPREF0424_1299, gvg:HMPREF0421_21227, gva:HMPREF0424_0462, gva:HMPREF0424_1332, gva:HMPREF0424_0619, bvv:BHK69_26405, aarg:Aargi30884_05980, now:GBF35_11770, hol:HORIV_58920, gva:HMPREF0424_1294, hea:HL652_19300